Protein biosynthesis > ribosome biogenesis > small ribosomal subunit (SSU) > SSU proteome > component RPS12
Fragaria vesca, MapMan bin assignment (PLAZA 5.0)

Identifier: 17.1.3.1.13
Parent bin: Protein biosynthesis > ribosome biogenesis > small ribosomal subunit (SSU) > SSU proteome

Genes assigned to this bin (3):
- FvH4_1g01120
- FvH4_1g01140
- FvH4_6g28730
